Glycolysis / Gluconeogenesis in Corynebacterium freneyi DNF00450
Subsystem of EMBL GEMs Corynebacterium freneyi DNF00450, a genome-scale metabolic model of Corynebacterium freneyi DNF00450. It holds 23 reactions and 28 genes.
The model file names no subsystems; reactions are grouped by the subsystem or pathway that their identifiers have in BiGG, VMH, KEGG or MetaCyc, so a group may be only a fragment of its pathway.

1. Alcohol dehydrogenase (ethanol, NADP) (ALCD2y), EC 1.1.1.1, 1.1.1.184, 1.1.1.2
   Ethanol + Nicotinamide adenine dinucleotide phosphate ⇌ Acetaldehyde + H+ + Nicotinamide adenine dinucleotide phosphate - reduced  (cytosol)
   Genes: WP_035121582.1

2. Enolase (ENO), EC 4.2.1.11
   D-Glycerate 2-phosphate ⇌ H2O + Phosphoenolpyruvate  (cytosol)
   Genes: WP_035123120.1

3. Pyruvate kinase (PYK), EC 2.7.1.40
   ADP + H+ + Phosphoenolpyruvate → ATP + Pyruvate  (cytosol)
   Genes: WP_035120252.1 or WP_035122595.1

4. L-lactate dehydrogenase (LDH_L), EC 1.1.1.27
   L-Lactate + Nicotinamide adenine dinucleotide ⇌ H+ + Nicotinamide adenine dinucleotide - reduced + Pyruvate  (cytosol)
   Genes: WP_035120248.1

5. Pyruvate dehydrogenase (PDH), EC 2.3.1.12
   Coenzyme A + Nicotinamide adenine dinucleotide + Pyruvate → Acetyl-CoA + CO2 + Nicotinamide adenine dinucleotide - reduced  (cytosol)
   Genes: WP_035119702.1 and WP_035123208.1 and WP_052054269.1

6. Fructose-bisphosphate aldolase (FBA), EC 4.1.2.13
   D-Fructose 1,6-bisphosphate ⇌ Dihydroxyacetone phosphate + Glyceraldehyde 3-phosphate  (cytosol)
   Genes: WP_035122428.1

7. Triose-phosphate isomerase (TPI), EC 5.3.1.1
   Dihydroxyacetone phosphate ⇌ Glyceraldehyde 3-phosphate  (cytosol)
   Genes: WP_035124037.1

8. Fructose 6-phosphate aldolase (F6PA), EC 4.1.2
   D-Fructose 6-phosphate ⇌ Dihydroxyacetone + Glyceraldehyde 3-phosphate  (cytosol)

9. Glyceraldehyde-3-phosphate dehydrogenase (GAPD), EC 1.2.1.59
   Glyceraldehyde 3-phosphate + Nicotinamide adenine dinucleotide + Phosphate ⇌ 3-Phospho-D-glyceroyl phosphate + H+ + Nicotinamide adenine dinucleotide - reduced  (cytosol)
   Genes: WP_035123088.1 or WP_035124110.1

10. Phosphoglycerate kinase (PGK), EC 2.7.2.3
   3-Phospho-D-glycerate + ATP ⇌ 3-Phospho-D-glyceroyl phosphate + ADP  (cytosol)
   Genes: WP_035124035.1

11. Fructose-bisphosphatase (FBP), EC 3.1.3.11
   D-Fructose 1,6-bisphosphate + H2O → D-Fructose 6-phosphate + Phosphate  (cytosol)
   Genes: WP_035122111.1 or WP_035123153.1

12. Glucose 6 phosphate isomerase (G6PI3), EC 5.3.1.9
   Beta D glucose 6 phosphate ⇌ D-Fructose 6-phosphate  (cytosol)

13. Glucose-6-phosphate isomerase (PGI), EC 5.3.1.9
   D-Glucose 6-phosphate ⇌ D-Fructose 6-phosphate  (cytosol)
   Genes: WP_035122024.1

14. PEPCK re (PEPCK_re), EC 4.1.1.32
   GTP + Oxaloacetate → CO2 + GDP + Phosphoenolpyruvate  (cytosol)
   Genes: WP_035121853.1

15. Phosphoglycerate mutase (PGM), EC 5.4.2.12
   D-Glycerate 2-phosphate ⇌ 3-Phospho-D-glycerate  (cytosol)
   Genes: WP_035121922.1 or WP_035123321.1 or WP_084082552.1 or WP_084082635.1

16. Glucose-6-phosphate phosphatase (G6PP), EC 3.1.3.9
   D-Glucose 6-phosphate + H2O → D-Glucose + Phosphate  (cytosol)
   Genes: WP_084082577.1

17. Hexokinase (D-glucose:ATP) (HEX1), EC 2.7.1.2
   ATP + D-Glucose → ADP + D-Glucose 6-phosphate + H+  (cytosol)
   Genes: WP_084082551.1

18. 1,4-alpha-glucan branching enzyme (glycogen -> bglycogen) (GLBRAN2), EC 2.4.1.18
   Glycogen → Branching glycogen  (cytosol)
   Genes: WP_035123409.1

19. Glycogen phosphorylase (GLCP2), EC 2.4.1.1
   Branching glycogen + Phosphate → D-Glucose 1-phosphate  (cytosol)
   Genes: WP_035123436.1

20. Glucose-1-phosphate adenylyltransferase (GLGC), EC 2.7.7.27
   ATP + D-Glucose 1-phosphate + H+ → ADPglucose + Diphosphate  (cytosol)
   Genes: WP_035119621.1

21. Glycogen synthase (ADPGlc) (GLCS1), EC 2.4.1.21
   ADPglucose → ADP + Glycogen + H+  (cytosol)

22. Glycogen phosphorylase (GLCP)
   Glycogen + Phosphate → D-Glucose 1-phosphate  (cytosol)
   Genes: WP_035122546.1 or WP_035123409.1 or WP_035123436.1

23. Glycogen debranching enzyme (bglycogen -> glycogen) (GLDBRAN2), EC 2.4.1.18
   Branching glycogen → Glycogen  (cytosol)
   Genes: WP_035122523.1